glycine biosynthesis I

Organism: Streptococcus pneumoniae D39
Source: SPNE373153Cyc 17.0 (computationally predicted pathway/genome database)

Reaction steps:
1. L-serine + tetrahydrofolate <=> 5,10-methylenetetrahydrofolate + glycine + H2O (EC 2.1.2.1; GLYOHMETRANS-RXN)
   enzyme: serine hydroxymethyltransferase, encoded by glyA (SPD_0910); located in cytoplasm

Genes (1): glyA

Identifier: GLYSYN-PWY
Pathway class: Glycine Biosynthesis
Evidence: computational
